FAD biosynthesis in Bos taurus

Class: Cofactor biosynthesis. Proteins placed by automatic annotation (unreviewed entries).

Sub-pathway: FAD from FMN
Step 1 of 1: FAD synthase (EC 2.7.7.2). Genes: FLAD1 (F6R6Q1)
  FMN + ATP + H(+) = FAD + diphosphate [RHEA:17237]
